Base excision repair - Xanthomonas fragariae
KEGG pathway xfr03410
Organism: Xanthomonas fragariae (Prokaryotes > Bacteria > other Gammaproteobacteria > Xanthomonas)
Genes are placed on KEGG's reference pathway by orthology. The organism may not use every step.
Class: Genetic Information Processing > Replication and repair

## Genes
- BER92_08295: endonuclease III [K10773; EC 3.2.2.-, 4.2.99.18]
- BER92_00215: uracil-DNA glycosylase [K03648; EC 3.2.2.27]
- BER92_06185: A/G-specific adenine glycosylase [K03575; EC 3.2.2.31]
- BER92_06915: 3-methyladenine DNA glycosylase [K03652; EC 3.2.2.21]
- BER92_14180: DNA-formamidopyrimidine glycosylase [K10563; EC 3.2.2.23, 4.2.99.18]
- BER92_14970: DNA-3-methyladenine glycosylase [K01247; EC 3.2.2.21]
- BER92_13430: DNA-3-methyladenine glycosylase [K01246; EC 3.2.2.20]
- BER92_17065: uracil-DNA glycosylase [K21929; EC 3.2.2.27]
- BER92_01170: exodeoxyribonuclease III [K01142; EC 3.1.11.2]
- BER92_18350: exodeoxyribonuclease III [K01142; EC 3.1.11.2]
- BER92_01640: DNA polymerase I [K02335; EC 2.7.7.7]
- BER92_09390: single-stranded-DNA-specific exonuclease RecJ [K07462; EC 3.1.-.-]
- BER92_08470: DNA ligase (NAD(+)) LigA [K01972; EC 6.5.1.2]
